# Valine, leucine and isoleucine degradation - Anguilla rostrata (American eel)
KEGG pathway arot00280
Organism: Anguilla rostrata (American eel) (Eukaryotes > Animals > Fishes > other Teleostei)
Genes are placed on KEGG's reference pathway by orthology. The organism may not use every step.
Class: Metabolism > Amino acid metabolism

Leucine degradation, leucine => acetoacetate + acetyl-CoA (module M00036, complete in this genome):
1) L-Leucine <=> 4-Methyl-2-oxopentanoate. L-Leucine + 2-Oxoglutarate <=> 4-Methyl-2-oxopentanoate + L-Glutamate (R01090, EC 2.6.1.42). Catalysed by branched-chain amino acid aminotransferase: bcat2 (135243347), 135248019, bcat1 (135259173).
2) 4-Methyl-2-oxopentanoate + Enzyme N6-(lipoyl)lysine => [Dihydrolipoyllysine-residue (2-methylpropanoyl)transferase] S-(3-methylbutanoyl)dihydrolipoyllysine. 4-Methyl-2-oxopentanoate + Thiamin diphosphate <=> 3-Methyl-1-hydroxybutyl-ThPP + CO2 (R07601, EC 1.2.4.4). Catalysed by 2-oxoisovalerate dehydrogenase E1 component subunit alpha: bckdha (135235543), 135263967; 2-oxoisovalerate dehydrogenase E1 component subunit beta: bckdhb (135258837). Then: 3-Methyl-1-hydroxybutyl-ThPP + Enzyme N6-(lipoyl)lysine <=> [Dihydrolipoyllysine-residue (2-methylpropanoyl)transferase] S-(3-methylbutanoyl)dihydrolipoyllysine + Thiamin diphosphate (R07602, EC 1.2.4.4). Catalysed by 2-oxoisovalerate dehydrogenase E1 component subunit alpha: bckdha, 135263967; 2-oxoisovalerate dehydrogenase E1 component subunit beta: bckdhb.
3) [Dihydrolipoyllysine-residue (2-methylpropanoyl)transferase] S-(3-methylbutanoyl)dihydrolipoyllysine => 3-Methylbutanoyl-CoA + Enzyme N6-(dihydrolipoyl)lysine. 3-Methylbutanoyl-CoA + Enzyme N6-(dihydrolipoyl)lysine <=> CoA + [Dihydrolipoyllysine-residue (2-methylpropanoyl)transferase] S-(3-methylbutanoyl)dihydrolipoyllysine (R04097, EC 2.3.1.168). Catalysed by 2-oxoisovalerate dehydrogenase E2 component (dihydrolipoyl transacylase): dbt (135253684).
4) Enzyme N6-(dihydrolipoyl)lysine => Enzyme N6-(lipoyl)lysine. Enzyme N6-(dihydrolipoyl)lysine + NAD+ <=> Enzyme N6-(lipoyl)lysine + NADH + H+ (R07618, EC 1.8.1.4). Catalysed by dihydrolipoyl dehydrogenase: dldh (135258982).
5) From the product of step 3: 3-Methylbutanoyl-CoA => 3-Methylcrotonyl-CoA. 3-Methylbutanoyl-CoA + FAD <=> 3-Methylcrotonyl-CoA + FADH2 (R04095, EC 1.3.8.7). Catalysed by acyl-CoA dehydrogenase: acadm (135258341).
6) 3-Methylcrotonyl-CoA => 3-Methylglutaconyl-CoA. ATP + 3-Methylcrotonyl-CoA + HCO3- <=> ADP + Orthophosphate + 3-Methylglutaconyl-CoA (R04138, EC 6.4.1.4). Catalysed by 3-methylcrotonyl-CoA carboxylase alpha subunit: mccc1 (135252182); 3-methylcrotonyl-CoA carboxylase beta subunit: mccc2 (135233239), si:ch211-198n5.11 (135253721).
7) 3-Methylglutaconyl-CoA <=> (S)-3-Hydroxy-3-methylglutaryl-CoA. (S)-3-Hydroxy-3-methylglutaryl-CoA <=> 3-Methylglutaconyl-CoA + H2O (R02085, EC 4.2.1.18). Catalysed by methylglutaconyl-CoA hydratase: auh (135238784).
8) (S)-3-Hydroxy-3-methylglutaryl-CoA => Acetoacetate. (S)-3-Hydroxy-3-methylglutaryl-CoA <=> Acetyl-CoA + Acetoacetate (R01360, EC 4.1.3.4). Catalysed by hydroxymethylglutaryl-CoA lyase: hmgcl (135241521), hmgcll1 (135244920).

Propanoyl-CoA metabolism, propanoyl-CoA => succinyl-CoA (module M00741, complete in this genome):
1) Propanoyl-CoA => (S)-Methylmalonyl-CoA. ATP + Propanoyl-CoA + HCO3- <=> ADP + Orthophosphate + (S)-Methylmalonyl-CoA (R01859, EC 6.4.1.3). Catalysed by propionyl-CoA carboxylase alpha subunit: pcca (135241434); propionyl-CoA carboxylase beta subunit: pccb (135256695).
2) (S)-Methylmalonyl-CoA <=> (R)-Methylmalonyl-CoA. (R)-Methylmalonyl-CoA <=> (S)-Methylmalonyl-CoA (R02765, EC 5.1.99.1). Catalysed by methylmalonyl-CoA/ethylmalonyl-CoA epimerase: mcee (135242702).
3) (R)-Methylmalonyl-CoA <=> Succinyl-CoA (R00833, EC 5.4.99.2). Catalysed by methylmalonyl-CoA mutase: mmut (135257705).

Further reactions:
- 3-Methyl-2-oxobutanoic acid + Thiamin diphosphate => 2-Methyl-1-hydroxypropyl-ThPP. 3-Methyl-2-oxobutanoic acid + Thiamin diphosphate <=> 2-Methyl-1-hydroxypropyl-ThPP + CO2 (R07599, EC 1.2.4.4). Catalysed by 2-oxoisovalerate dehydrogenase E1 component subunit alpha: bckdha, 135263967; 2-oxoisovalerate dehydrogenase E1 component subunit beta: bckdhb.
- 2-Methyl-1-hydroxypropyl-ThPP + Enzyme N6-(lipoyl)lysine <=> [Dihydrolipoyllysine-residue (2-methylpropanoyl)transferase] S-(2-methylpropanoyl)dihydrolipoyllysine + Thiamin diphosphate (R07600, EC 1.2.4.4). Catalysed by 2-oxoisovalerate dehydrogenase E1 component subunit alpha: bckdha, 135263967; 2-oxoisovalerate dehydrogenase E1 component subunit beta: bckdhb.
- (S)-3-Methyl-2-oxopentanoic acid + Thiamin diphosphate => 2-Methyl-1-hydroxybutyl-ThPP. (S)-3-Methyl-2-oxopentanoic acid + Thiamin diphosphate <=> 2-Methyl-1-hydroxybutyl-ThPP + CO2 (R07603, EC 1.2.4.4). Catalysed by 2-oxoisovalerate dehydrogenase E1 component subunit alpha: bckdha, 135263967; 2-oxoisovalerate dehydrogenase E1 component subunit beta: bckdhb.
- Enzyme N6-(lipoyl)lysine + 2-Methyl-1-hydroxybutyl-ThPP => [Dihydrolipoyllysine-residue (2-methylpropanoyl)transferase] S-(2-methylbutanoyl)dihydrolipoyllysine + Thiamin diphosphate. 2-Methyl-1-hydroxybutyl-ThPP + Enzyme N6-(lipoyl)lysine <=> [Dihydrolipoyllysine-residue (2-methylpropanoyl)transferase] S-(2-methylbutanoyl)dihydrolipoyllysine + Thiamin diphosphate (R07604, EC 1.2.4.4). Catalysed by 2-oxoisovalerate dehydrogenase E1 component subunit alpha: bckdha, 135263967; 2-oxoisovalerate dehydrogenase E1 component subunit beta: bckdhb.
- [Dihydrolipoyllysine-residue (2-methylpropanoyl)transferase] S-(2-methylbutanoyl)dihydrolipoyllysine => (S)-2-Methylbutanoyl-CoA + Enzyme N6-(dihydrolipoyl)lysine. (S)-2-Methylbutanoyl-CoA + Enzyme N6-(dihydrolipoyl)lysine <=> CoA + [Dihydrolipoyllysine-residue (2-methylpropanoyl)transferase] S-(2-methylbutanoyl)dihydrolipoyllysine (R03174, EC 2.3.1.168). Catalysed by 2-oxoisovalerate dehydrogenase E2 component (dihydrolipoyl transacylase): dbt.
- (S)-2-Methylbutanoyl-CoA => 2-Methylbut-2-enoyl-CoA. (S)-2-Methylbutanoyl-CoA + Acceptor <=> 2-Methylbut-2-enoyl-CoA + Reduced acceptor (R03172, EC 1.3.8.1, 1.3.8.5, 1.3.8.7). Catalysed by butyryl-CoA dehydrogenase: acads (135239144); acyl-CoA dehydrogenase: acadm; short-chain 2-methylacyl-CoA dehydrogenase: acadsb (135247344).
- 2-Methylbut-2-enoyl-CoA => (2S,3S)-3-Hydroxy-2-methylbutanoyl-CoA. (2S,3S)-3-Hydroxy-2-methylbutanoyl-CoA <=> 2-Methylbut-2-enoyl-CoA + H2O (R04204, EC 4.2.1.17). Catalysed by enoyl-CoA hydratase: echs1 (135244410); enoyl-CoA hydratase / 3-hydroxyacyl-CoA dehydrogenase / 3,2-trans-enoyl-CoA isomerase: ehhadh (135250804); enoyl-CoA hydratase / long-chain 3-hydroxyacyl-CoA dehydrogenase: hadhaa (135257778).
- (2S,3S)-3-Hydroxy-2-methylbutanoyl-CoA <=> 2-Methylacetoacetyl-CoA. (2S,3S)-3-Hydroxy-2-methylbutanoyl-CoA + NAD+ <=> 2-Methylacetoacetyl-CoA + NADH + H+ (R04203, EC 1.1.1.178, 1.1.1.35). Catalysed by 3-hydroxyacyl-CoA dehydrogenase: hadh (135254746); enoyl-CoA hydratase / 3-hydroxyacyl-CoA dehydrogenase / 3,2-trans-enoyl-CoA isomerase: ehhadh; 3-hydroxyacyl-CoA dehydrogenase / 3-hydroxy-2-methylbutyryl-CoA dehydrogenase: hsd17b10 (135234367).
- 2-Methylacetoacetyl-CoA => Propanoyl-CoA + Acetyl-CoA. Propanoyl-CoA + Acetyl-CoA <=> CoA + 2-Methylacetoacetyl-CoA (R00927, EC 2.3.1.16). Catalysed by acetyl-CoA acyltransferase 2: acaa2 (135264636); acetyl-CoA acyltransferase: hadhb (135258071); acetyl-CoA acyltransferase 1: acaa1 (135252683).
- Acetyl-CoA <=> Acetoacetyl-CoA. 2 Acetyl-CoA <=> CoA + Acetoacetyl-CoA (R00238, EC 2.3.1.16, 2.3.1.9). Catalysed by acetyl-CoA C-acetyltransferase: acat2 (135257667), acat1 (135262760); acetyl-CoA acyltransferase 2: acaa2; acetyl-CoA acyltransferase: hadhb; acetyl-CoA acyltransferase 1: acaa1.
- Acetyl-CoA + Acetoacetyl-CoA => (S)-3-Hydroxy-3-methylglutaryl-CoA. (S)-3-Hydroxy-3-methylglutaryl-CoA + CoA <=> Acetyl-CoA + H2O + Acetoacetyl-CoA (R01978, EC 2.3.3.10). Catalysed by hydroxymethylglutaryl-CoA synthase: hmgcs1 (135239178).
- [Dihydrolipoyllysine-residue (2-methylpropanoyl)transferase] S-(2-methylpropanoyl)dihydrolipoyllysine => 2-Methylpropanoyl-CoA + Enzyme N6-(dihydrolipoyl)lysine. 2-Methylpropanoyl-CoA + Enzyme N6-(dihydrolipoyl)lysine <=> CoA + [Dihydrolipoyllysine-residue (2-methylpropanoyl)transferase] S-(2-methylpropanoyl)dihydrolipoyllysine (R02662, EC 2.3.1.168). Catalysed by 2-oxoisovalerate dehydrogenase E2 component (dihydrolipoyl transacylase): dbt.
- 2-Methylpropanoyl-CoA => 2-Methylprop-2-enoyl-CoA. 2-Methylpropanoyl-CoA + Acceptor <=> 2-Methylprop-2-enoyl-CoA + Reduced acceptor (R02661, EC 1.3.8.1, 1.3.8.5, 1.3.8.7, 1.3.99.-). Catalysed by butyryl-CoA dehydrogenase: acads; acyl-CoA dehydrogenase: acadm; short-chain 2-methylacyl-CoA dehydrogenase: acadsb; isobutyryl-CoA dehydrogenase: acad8 (135235634).
- 2-Methylprop-2-enoyl-CoA => (S)-3-Hydroxyisobutyryl-CoA. 2-Methylprop-2-enoyl-CoA + H2O <=> (S)-3-Hydroxyisobutyryl-CoA (R04224, EC 4.2.1.17). Catalysed by enoyl-CoA hydratase: echs1; enoyl-CoA hydratase / 3-hydroxyacyl-CoA dehydrogenase / 3,2-trans-enoyl-CoA isomerase: ehhadh; enoyl-CoA hydratase / long-chain 3-hydroxyacyl-CoA dehydrogenase: hadhaa.
- (S)-3-Hydroxyisobutyryl-CoA => (S)-3-Hydroxyisobutyrate. (S)-3-Hydroxyisobutyryl-CoA + H2O <=> CoA + (S)-3-Hydroxyisobutyrate (R05064, EC 3.1.2.4). Catalysed by 3-hydroxyisobutyryl-CoA hydrolase: hibch (135241274).
- (S)-3-Hydroxyisobutyrate <=> (S)-Methylmalonate semialdehyde. (S)-3-Hydroxyisobutyrate + NAD+ <=> (S)-Methylmalonate semialdehyde + NADH + H+ (R05066, EC 1.1.1.31). Catalysed by 3-hydroxyisobutyrate dehydrogenase: hibadhb (135261877), 135262191.
- (S)-Methylmalonate semialdehyde => Methylmalonate. (S)-Methylmalonate semialdehyde + NAD+ + H2O <=> Methylmalonate + NADH + H+ (R03869, EC 1.2.1.3). Catalysed by aldehyde dehydrogenase (NAD+): 135235790, aldh16a1 (135243118), 135264143, aldh3a2b (135264144), 135264633; aldehyde dehydrogenase family 9 member A1: aldh9a1a.1 (135253868); aldehyde dehydrogenase family 7 member A1: aldh7a1 (135238952).
- Methylmalonate => (R)-Methylmalonyl-CoA. Methylmalonate + CoA + ATP <=> (R)-Methylmalonyl-CoA + AMP + Diphosphate (R03383, EC 6.2.1.-). Catalysed by malonyl-CoA/methylmalonyl-CoA synthetase: acsf3 (135241922).
- (S)-Methylmalonate semialdehyde => Methylmalonate. Methylmalonate + Hydrogen peroxide <=> (S)-Methylmalonate semialdehyde + Oxygen + H2O (R03871, EC 1.2.3.1). Catalysed by aldehyde oxidase: aox6 (135250408), aox5 (135250409).
- 3-Methylcrotonyl-CoA <=> 3-Hydroxyisovaleryl-CoA. 3-Hydroxyisovaleryl-CoA <=> 3-Methylcrotonyl-CoA + H2O (R04137, EC 4.2.1.17). Catalysed by enoyl-CoA hydratase: echs1; enoyl-CoA hydratase / 3-hydroxyacyl-CoA dehydrogenase / 3,2-trans-enoyl-CoA isomerase: ehhadh; enoyl-CoA hydratase / long-chain 3-hydroxyacyl-CoA dehydrogenase: hadhaa.
- Acetoacetate <=> Acetoacetyl-CoA. Succinyl-CoA + Acetoacetate <=> Succinate + Acetoacetyl-CoA (R00410, EC 2.8.3.5). Catalysed by 3-oxoacid CoA-transferase: oxct1a (135233418), 135239421.
- Acetoacetate => Acetoacetyl-CoA. ATP + Acetoacetate + CoA <=> AMP + Diphosphate + Acetoacetyl-CoA (R01357, EC 6.2.1.16). Catalysed by acetoacetyl-CoA synthetase: aacs (135264555).
- L-Valine <=> 3-Methyl-2-oxobutanoic acid. L-Valine + 2-Oxoglutarate <=> 3-Methyl-2-oxobutanoic acid + L-Glutamate (R01214, EC 2.6.1.42). Catalysed by branched-chain amino acid aminotransferase: bcat2, 135248019, bcat1.
- (R)-3-Amino-2-methylpropanoate <=> 2-Methyl-3-oxopropanoate. (R)-3-Amino-2-methylpropanoate + Pyruvate <=> 2-Methyl-3-oxopropanoate + L-Alanine (R02050, EC 2.6.1.40). Catalysed by alanine-glyoxylate transaminase / (R)-3-amino-2-methylpropionate-pyruvate transaminase: agxt2 (135240200).
- 2-Methyl-3-oxopropanoate => Propanoyl-CoA. 2-Methyl-3-oxopropanoate + CoA + NAD+ <=> Propanoyl-CoA + CO2 + NADH + H+ (R00922, EC 1.2.1.27). Catalysed by malonate-semialdehyde dehydrogenase (acetylating) / methylmalonate-semialdehyde dehydrogenase: aldh6a1 (135251315).
- L-Isoleucine => (S)-3-Methyl-2-oxopentanoic acid. L-Isoleucine + H2O + Oxygen <=> (S)-3-Methyl-2-oxopentanoic acid + Ammonia + Hydrogen peroxide (R02197, EC 1.4.3.2). Catalysed by L-amino-acid oxidase: il4i1 (135236956).
- L-Isoleucine <=> (S)-3-Methyl-2-oxopentanoic acid. L-Isoleucine + 2-Oxoglutarate <=> (S)-3-Methyl-2-oxopentanoic acid + L-Glutamate (R02199, EC 2.6.1.42). Catalysed by branched-chain amino acid aminotransferase: bcat2, 135248019, bcat1.
- L-3-Aminoisobutanoate <=> (S)-Methylmalonate semialdehyde. L-3-Aminoisobutanoate + 2-Oxoglutarate <=> (S)-Methylmalonate semialdehyde + L-Glutamate (R04188, EC 2.6.1.22). Catalysed by 4-aminobutyrate aminotransferase / (S)-3-amino-2-methylpropionate transaminase: abat (135243716).

Modules complete in this genome:
- Leucine degradation, leucine => acetoacetate + acetyl-CoA (M00036)
- Propanoyl-CoA metabolism, propanoyl-CoA => succinyl-CoA (M00741)
